# Pantothenate and CoA biosynthesis - Centruroides sculpturatus (bark scorpion)
KEGG pathway cscu00770
Organism: Centruroides sculpturatus (bark scorpion) (Eukaryotes > Animals > other Arthropods > Chelicerates)
Projected from a reference pathway through KEGG orthologs, so not all of it need apply to this organism.
Class: Metabolism > Metabolism of cofactors and vitamins

## Coenzyme A biosynthesis, pantothenate => CoA (module M00120, complete in this genome)
Step 1: Pantothenate => D-4'-Phosphopantothenate. ATP + Pantothenate <=> ADP + D-4'-Phosphopantothenate (R03018, EC 2.7.1.33). Catalysed by type II pantothenate kinase: fbl (111622504), 111632031.
Step 2: D-4'-Phosphopantothenate => (R)-4'-Phosphopantothenoyl-L-cysteine. ATP + D-4'-Phosphopantothenate + L-Cysteine <=> AMP + Diphosphate + (R)-4'-Phosphopantothenoyl-L-cysteine (R04230, EC 6.3.2.51). Catalysed by phosphopantothenate---cysteine ligase (ATP): Ppcs (111625717).
Step 3: (R)-4'-Phosphopantothenoyl-L-cysteine => Pantetheine 4'-phosphate. (R)-4'-Phosphopantothenoyl-L-cysteine <=> Pantetheine 4'-phosphate + CO2 (R03269, EC 4.1.1.36). Catalysed by phosphopantothenoylcysteine decarboxylase: 111634555, Ppcdc (111634563).
Step 4: Pantetheine 4'-phosphate <=> Dephospho-CoA. ATP + Pantetheine 4'-phosphate <=> Diphosphate + Dephospho-CoA (R03035, EC 2.7.7.3). Catalysed by phosphopantetheine adenylyltransferase / dephospho-CoA kinase: Ppat-Dpck (111631592).
Step 5: Dephospho-CoA => CoA. ATP + Dephospho-CoA <=> ADP + CoA (R00130, EC 2.7.1.24). Catalysed by phosphopantetheine adenylyltransferase / dephospho-CoA kinase: Ppat-Dpck.

## Pyrimidine degradation, uracil => beta-alanine, thymine => 3-aminoisobutanoate (module M00046, complete in this genome)
Step 1: Uracil <=> 5,6-Dihydrouracil. 5,6-Dihydrouracil + NADP+ <=> Uracil + NADPH + H+ (R00978, EC 1.3.1.2). Catalysed by dihydropyrimidine dehydrogenase (NADP+): su(r) (111641327).
Step 2: 5,6-Dihydrouracil => 3-Ureidopropionate. 5,6-Dihydrouracil + H2O <=> 3-Ureidopropionate (R02269, EC 3.5.2.2). Catalysed by dihydropyrimidinase: 111625093, 111638449.
Step 3: 3-Ureidopropionate => beta-Alanine. 3-Ureidopropionate + H2O <=> beta-Alanine + CO2 + Ammonia (R00905, EC 3.5.1.6). Catalysed by beta-ureidopropionase: 111623174, 111636891.
Step 4: New starting compound: Thymine => (R)-5,6-Dihydrothymine. (R)-5,6-Dihydrothymine + NADP+ <=> Thymine + NADPH + H+ (R01415, EC 1.3.1.2). Catalysed by dihydropyrimidine dehydrogenase (NADP+): su(r).
Step 5: (R)-5,6-Dihydrothymine => (R)-3-Ureidoisobutyrate. (R)-5,6-Dihydrothymine + H2O <=> (R)-3-Ureidoisobutyrate (R03055, EC 3.5.2.2). Catalysed by dihydropyrimidinase: 111625093, 111638449.
Step 6: (R)-3-Ureidoisobutyrate => (R)-3-Amino-2-methylpropanoate. (R)-3-Ureidoisobutyrate + H2O <=> (R)-3-Amino-2-methylpropanoate + CO2 + Ammonia (R04666, EC 3.5.1.6). Catalysed by beta-ureidopropionase: 111623174, 111636891.

## Further reactions
* L-Valine <=> 3-Methyl-2-oxobutanoic acid. L-Valine + 2-Oxoglutarate <=> 3-Methyl-2-oxobutanoic acid + L-Glutamate (R01214, EC 2.6.1.42). Catalysed by branched-chain amino acid aminotransferase: 111623260.
* L-Aspartate => beta-Alanine. L-Aspartate <=> beta-Alanine + CO2 (R00489, EC 4.1.1.11). Catalysed by sulfinoalanine decarboxylase / aspartate 1-decarboxylase: 111620541.
* 3-Aminopropanal => beta-Alanine. 3-Aminopropanal + NAD+ + H2O <=> beta-Alanine + NADH + H+ (R00904, EC 1.2.1.3). Catalysed by aldehyde dehydrogenase (NAD+): 111617671, 111633513, Aldh (111635511), 111636980.
* Pantetheine 4'-phosphate <=> Dephospho-CoA. Dephospho-CoA + H2O <=> Pantetheine 4'-phosphate + AMP (R03036, EC 3.6.1.9). Catalysed by ectonucleotide pyrophosphatase/phosphodiesterase family member 1/3: 111620566, 111635281.
* CoA + Apo-[acyl-carrier protein] => Acyl-carrier protein + Adenosine 3',5'-bisphosphate. CoA + Apo-[acyl-carrier protein] <=> Adenosine 3',5'-bisphosphate + Acyl-carrier protein (R01625, EC 2.7.8.-). Catalysed by 4'-phosphopantetheinyl transferase: 111618408.
* Pantetheine => Pantetheine 4'-phosphate. ATP + Pantetheine <=> ADP + Pantetheine 4'-phosphate (R02971, EC 2.7.1.33). Catalysed by type II pantothenate kinase: fbl, 111632031.
* Pantetheine => Pantothenate. Pantetheine + H2O <=> Pantothenate + Cysteamine (R02973, EC 3.5.1.92). Catalysed by pantetheine hydrolase: 111631959, 111631967, 111632207.
* N-((R)-Pantothenoyl)-L-cysteine => (R)-4'-Phosphopantothenoyl-L-cysteine. ATP + N-((R)-Pantothenoyl)-L-cysteine <=> ADP + (R)-4'-Phosphopantothenoyl-L-cysteine (R04391, EC 2.7.1.33). Catalysed by type II pantothenate kinase: fbl, 111632031.

## Modules complete in this genome
* Pyrimidine degradation, uracil => beta-alanine, thymine => 3-aminoisobutanoate (M00046)
* Coenzyme A biosynthesis, pantothenate => CoA (M00120)
